MapMan bin: Protein biosynthesis > translation elongation > eEF2 mRNA-translocation factor activity > regulatory eEF2 diphthamide-modification > diphthine methyl ester synthase (DPH5)
Species: Selaginella moellendorffii
Database: MapMan bin assignment (PLAZA 5.0)
Identifier: 17.5.2.2.5
Parent bin: Protein biosynthesis > translation elongation > eEF2 mRNA-translocation factor activity > regulatory eEF2 diphthamide-modification

Genes assigned to this bin (1):
- SMO146G0393
